Pathway: Tyrosine metabolism - Aristophania vespae
KEGG pathway bomb00350
Organism: Aristophania vespae (Prokaryotes > Bacteria > Alphaproteobacteria > Aristophania)
The steps and any description are KEGG's general ones. This genome's genes are matched to them by orthology.
Class: Metabolism > Amino acid metabolism

Reactions:
* L-Tyrosine <=> 3-(4-Hydroxyphenyl)pyruvate. L-Tyrosine + 2-Oxoglutarate <=> 3-(4-Hydroxyphenyl)pyruvate + L-Glutamate (R00734, EC 2.6.1.1, 2.6.1.9). Catalysed by aspartate aminotransferase: GT348_05465; histidinol-phosphate aminotransferase: GT348_02270.
* Succinate semialdehyde => Succinate. Succinate semialdehyde + NAD+ + H2O <=> Succinate + NADH + H+ (R00713, EC 1.2.1.16). Catalysed by succinate-semialdehyde dehydrogenase / glutarate-semialdehyde dehydrogenase: GT348_06040.
* Succinate semialdehyde => Succinate. Succinate semialdehyde + NADP+ + H2O <=> Succinate + NADPH + H+ (R00714, EC 1.2.1.16, 1.2.1.79). Catalysed by succinate-semialdehyde dehydrogenase / glutarate-semialdehyde dehydrogenase: GT348_06040.
* 3,4-Dihydroxyphenylethyleneglycol <=> 3,4-Dihydroxymandelaldehyde. 3,4-Dihydroxyphenylethyleneglycol + NAD+ <=> 3,4-Dihydroxymandelaldehyde + NADH + H+ (R04880, EC 1.1.1.1). Catalysed by S-(hydroxymethyl)glutathione dehydrogenase / alcohol dehydrogenase: GT348_04440; alcohol dehydrogenase, propanol-preferring: adhP (GT348_00575).
